Organism: Paenilisteria rustica. Proteins placed by automatic annotation (unreviewed entries).

Sub-pathway: heme O from protoheme
Step 1 of 1: heme o synthase (EC 2.5.1.141). Genes: ctaB (HPK16_00835, A0A7W1T3S1)
  heme b + (2E,6E)-farnesyl diphosphate + H2O = Fe(II)-heme o + diphosphate [RHEA:28070]

Pathway: heme O biosynthesis (porphyrin-containing compound metabolism) in Paenilisteria rustica.
